Cysteine and methionine metabolism - Aminobacter niigataensis
KEGG pathway anj00270
Organism: Aminobacter niigataensis (Prokaryotes > Bacteria > Alphaproteobacteria > Aminobacter)
Derived from the reference map by orthology, which does not show that the pathway is active here.
Class: Metabolism > Amino acid metabolism

Methionine biosynthesis, aspartate => homoserine => methionine (module M00017, complete in this genome):
1) L-Aspartate => 4-Phospho-L-aspartate. ATP + L-Aspartate <=> ADP + 4-Phospho-L-aspartate (R00480, EC 2.7.2.4). Catalysed by aspartate kinase: AMD1_1796.
2) 4-Phospho-L-aspartate => L-Aspartate 4-semialdehyde. L-Aspartate 4-semialdehyde + Orthophosphate + NADP+ <=> 4-Phospho-L-aspartate + NADPH + H+ (R02291, EC 1.2.1.11). Catalysed by aspartate-semialdehyde dehydrogenase: asd (AMD1_0873).
3) L-Aspartate 4-semialdehyde <=> L-Homoserine. L-Homoserine + NAD+ <=> L-Aspartate 4-semialdehyde + NADH + H+ (R01773, EC 1.1.1.3). Catalysed by homoserine dehydrogenase: hom (AMD1_3641). Alternatively: L-Homoserine + NADP+ <=> L-Aspartate 4-semialdehyde + NADPH + H+ (R01775, EC 1.1.1.3). Catalysed by homoserine dehydrogenase: hom.
4) L-Homoserine <=> O-Succinyl-L-homoserine. Succinyl-CoA + L-Homoserine <=> CoA + O-Succinyl-L-homoserine (R01777, EC 2.3.1.46). Catalysed by homoserine O-acetyltransferase/O-succinyltransferase: metX (AMD1_1671); homoserine O-succinyltransferase/O-acetyltransferase: metAA (AMD1_1712).
5) O-Succinyl-L-homoserine => L-Cystathionine. O-Succinyl-L-homoserine + L-Cysteine <=> L-Cystathionine + Succinate (R03260, EC 2.5.1.48). Catalysed by cystathionine gamma-synthase: metB (AMD1_PA0138).
6) From the product of step 3: L-Homoserine => O-Phospho-L-homoserine. Reaction R01771. No gene is listed for this step.
7) O-Phospho-L-homoserine => L-Cystathionine. Reaction R13363. No gene is listed for this step.
8) L-Cystathionine => L-Homocysteine. L-Cystathionine + H2O <=> L-Homocysteine + Ammonia + Pyruvate (R01286, EC 4.4.1.13). Catalysed by cysteine-S-conjugate beta-lyase: metC (AMD1_2531), metC (AMD1_4171).
9) L-Homocysteine => L-Methionine. 5-Methyltetrahydrofolate + L-Homocysteine <=> Tetrahydrofolate + L-Methionine (R00946, EC 2.1.1.13). Catalysed by 5-methyltetrahydrofolate--homocysteine methyltransferase: metH (AMD1_2003), AMD1_2906, AMD1_2927.

Methionine degradation (module M00035, complete in this genome):
1) L-Methionine => S-Adenosyl-L-methionine. Orthophosphate + Diphosphate + S-Adenosyl-L-methionine <=> ATP + L-Methionine + H2O (R00177, EC 2.5.1.6). Catalysed by S-adenosylmethionine synthetase: metK (AMD1_0035).
2) S-Adenosyl-L-methionine => S-Adenosyl-L-homocysteine. S-Adenosyl-L-methionine + DNA cytosine <=> S-Adenosyl-L-homocysteine + 5-Methylcytosine in DNA (R04858, EC 2.1.1.37). Catalysed by DNA (cytosine-5)-methyltransferase 1: ngoMIVM (AMD1_PB0026).
3) S-Adenosyl-L-homocysteine => L-Homocysteine. S-Adenosyl-L-homocysteine + H2O <=> Adenosine + L-Homocysteine (R00192, EC 3.13.2.1). Catalysed by adenosylhomocysteinase: ahcY (AMD1_0792).
4) L-Serine + L-Homocysteine => L-Cystathionine. L-Serine + L-Homocysteine <=> L-Cystathionine + H2O (R01290, EC 4.2.1.22). Catalysed by cystathionine beta-synthase: AMD1_0452.

Cysteine biosynthesis, serine => cysteine (module M00021, complete in this genome):
1) L-Serine <=> O-Acetyl-L-serine. L-Serine + Acetyl-CoA <=> O-Acetyl-L-serine + CoA (R00586, EC 2.3.1.30). Catalysed by serine O-acetyltransferase: cysE (AMD1_3805).
2) O-Acetyl-L-serine + Hydrogen sulfide => L-Cysteine. O-Acetyl-L-serine + Hydrogen sulfide <=> L-Cysteine + Acetate (R00897, EC 2.5.1.47). Catalysed by cysteine synthase: cysK (AMD1_0079), AMD1_3592.

Further reactions:
- 5'-Methylthioadenosine => 5-Methylthio-D-ribose. 5'-Methylthioadenosine + H2O <=> Adenine + 5-Methylthio-D-ribose (R01401, EC 3.2.2.9). Catalysed by adenosylhomocysteine nucleosidase: AMD1_4633.
- 5'-Methylthioadenosine => S-Methyl-5-thio-D-ribose 1-phosphate. 5'-Methylthioadenosine + Orthophosphate <=> Adenine + S-Methyl-5-thio-D-ribose 1-phosphate (R01402, EC 2.4.2.28). Catalysed by purine-nucleoside/S-methyl-5'-thioadenosine phosphorylase / adenosine deaminase: AMD1_2323.
- S-Adenosyl-L-homocysteine => S-Ribosyl-L-homocysteine. S-Adenosyl-L-homocysteine + H2O <=> S-Ribosyl-L-homocysteine + Adenine (R00194, EC 3.2.2.9). Catalysed by adenosylhomocysteine nucleosidase: AMD1_4633.
- L-Cystathionine <=> L-Cysteine. L-Cystathionine + H2O <=> L-Cysteine + Ammonia + 2-Oxobutanoate (R01001, EC 4.4.1.1). Catalysed by cystathionine gamma-lyase: metC (AMD1_0453), cysA (AMD1_2695).
- L-Methionine => Methanethiol. L-Methionine + H2O <=> Methanethiol + Ammonia + 2-Oxobutanoate (R00654, EC 4.4.1.11). Catalysed by methionine-gamma-lyase: AMD1_4010.
- Methanethiol => L-Methionine. O-Acetyl-L-homoserine + Methanethiol <=> L-Methionine + Acetate (R00651, EC 2.5.1.49). Catalysed by O-acetylhomoserine (thiol)-lyase: metY (AMD1_3931).
- 5'-Methylthioadenosine => 5'-S-Methyl-5'-thioinosine. 5'-Methylthioadenosine + H2O <=> 5'-S-Methyl-5'-thioinosine + Ammonia (R09660, EC 3.5.4.31). Catalysed by 5-methylthioadenosine/S-adenosylhomocysteine deaminase: AMD1_3651.
- S-Inosyl-L-homocysteine => S-Adenosyl-L-homocysteine. S-Adenosyl-L-homocysteine + H2O <=> S-Inosyl-L-homocysteine + Ammonia (R00193, EC 3.5.4.28). Catalysed by 5-methylthioadenosine/S-adenosylhomocysteine deaminase: AMD1_3651.
- L-Homoserine => O-Acetyl-L-homoserine. Acetyl-CoA + L-Homoserine <=> CoA + O-Acetyl-L-homoserine (R01776, EC 2.3.1.31). Catalysed by homoserine O-acetyltransferase/O-succinyltransferase: metX; homoserine O-succinyltransferase/O-acetyltransferase: metAA.
- O-Acetyl-L-homoserine => L-Homocysteine. O-Acetyl-L-homoserine + Hydrogen sulfide <=> L-Homocysteine + Acetate (R01287, EC 2.5.1.49). Catalysed by O-acetylhomoserine (thiol)-lyase: metY.
- O-Acetyl-L-homoserine => L-Homocysteine. O-Acetyl-L-homoserine + Thiosulfate + Thioredoxin + H+ <=> L-Homocysteine + Sulfite + Thioredoxin disulfide + Acetate (R02026). Catalysed by cystathionine gamma-synthase: metB; O-acetylhomoserine (thiol)-lyase: metY.
- O-Acetyl-L-homoserine => L-Cystathionine. O-Acetyl-L-homoserine + L-Cysteine <=> L-Cystathionine + Acetate (R03217, EC 2.5.1.48). Catalysed by cystathionine gamma-synthase: metB.
- O-Succinyl-L-homoserine => 2-Oxobutanoate. O-Succinyl-L-homoserine + H2O <=> 2-Oxobutanoate + Succinate + Ammonia (R00999, EC 2.5.1.48). Catalysed by cystathionine gamma-synthase: metB.
- 2-Oxobutanoate <=> (S)-2-Aminobutanoate. (S)-2-Aminobutanoate + 2-Oxoglutarate <=> 2-Oxobutanoate + L-Glutamate (R10991, EC 2.6.1.42). Catalysed by branched-chain amino acid aminotransferase: ilvE (AMD1_1830), ilvE (AMD1_2340), AMD1_4420.
- (S)-2-Aminobutanoate => gamma-L-Glutamyl-L-2-aminobutyrate. ATP + L-Glutamate + (S)-2-Aminobutanoate <=> ADP + Orthophosphate + gamma-L-Glutamyl-L-2-aminobutyrate (R10993, EC 6.3.2.2). Catalysed by glutamate---cysteine ligase: AMD1_4663.
- O-Succinyl-L-homoserine => L-Homocysteine. O-Succinyl-L-homoserine + Hydrogen sulfide <=> L-Homocysteine + Succinate (R01288, EC 2.5.1.48, 2.5.1.-). Catalysed by cystathionine gamma-synthase: metB; O-succinylhomoserine sulfhydrylase: metZ (AMD1_4919).
- L-Cysteine <=> Pyruvate. L-Cysteine + H2O <=> Hydrogen sulfide + Pyruvate + Ammonia (R00782, EC 4.4.1.1, 4.4.1.13). Catalysed by cystathionine gamma-lyase: metC, cysA; cysteine-S-conjugate beta-lyase: metC.
- 3-Sulfino-L-alanine => 3-Sulfinylpyruvate. 3-Sulfino-L-alanine + 2-Oxoglutarate <=> 3-Sulfinylpyruvate + L-Glutamate (R02619, EC 2.6.1.1). Catalysed by aspartate aminotransferase: aatB (AMD1_0173), aatA (AMD1_2414); aspartate aminotransferase: AMD1_PA0112.
- Mercaptopyruvate => Pyruvate. Mercaptopyruvate + Thioredoxin <=> Hydrogen sulfide + Pyruvate + Thioredoxin disulfide (R03105, EC 2.8.1.2). Catalysed by thiosulfate/3-mercaptopyruvate sulfurtransferase: cysA (AMD1_2155), sseA (AMD1_3590).
- L-Cysteine <=> Mercaptopyruvate. L-Cysteine + 2-Oxoglutarate <=> Mercaptopyruvate + Glutamate (R00896, EC 2.6.1.1). Catalysed by aspartate aminotransferase: aatB, aatA; aspartate aminotransferase: AMD1_PA0112.
- L-Cysteate <=> 3-Sulfopyruvate. L-Cysteate + 2-Oxoglutarate <=> 3-Sulfopyruvate + L-Glutamate (R02433, EC 2.6.1.1). Catalysed by aspartate aminotransferase: aatB, aatA; aspartate aminotransferase: AMD1_PA0112.
- L-Cysteine <=> D-Cysteine (R00903, EC 5.1.1.10). Catalysed by amino-acid racemase: ygeA (AMD1_3355).
- L-Cystine => Thiocysteine. L-Cystine + H2O <=> Pyruvate + Ammonia + Thiocysteine (R02408, EC 4.4.1.1, 4.4.1.13). Catalysed by cystathionine gamma-lyase: metC, cysA; cysteine-S-conjugate beta-lyase: metC.
- L-Serine => Dehydroalanine. L-Serine <=> Dehydroalanine + H2O (R00590, EC 4.3.1.17). Catalysed by L-serine dehydratase: sdaA (AMD1_0533), sdaA (AMD1_3262).
- O-Phospho-L-serine <=> 3-Phosphonooxypyruvate. O-Phospho-L-serine + 2-Oxoglutarate <=> 3-Phosphonooxypyruvate + L-Glutamate (R04173, EC 2.6.1.52). Catalysed by phosphoserine aminotransferase: serC (AMD1_1378).
- 3-Phosphonooxypyruvate <=> 3-Phospho-D-glycerate. 3-Phospho-D-glycerate + NAD+ <=> 3-Phosphonooxypyruvate + NADH + H+ (R01513, EC 1.1.1.95). Catalysed by D-3-phosphoglycerate dehydrogenase / 2-oxoglutarate reductase: slcC (AMD1_0495), serA (AMD1_1377).
- O-Phospho-L-serine => L-Cysteine. O-Phospho-L-serine + Hydrogen sulfide <=> L-Cysteine + Orthophosphate (R07274, EC 2.5.1.47). Catalysed by cysteine synthase: cysK, AMD1_3592.
- (2R)-3-Sulfolactate <=> 3-Sulfopyruvate. (2R)-3-Sulfolactate + NAD+ <=> 3-Sulfopyruvate + NADH + H+ (R07136, EC 1.1.1.37). Catalysed by malate dehydrogenase: mdh (AMD1_1056).

Modules complete in this genome:
- Cysteine biosynthesis, serine => cysteine (M00021)
- Methionine degradation (M00035)
- Cysteine biosynthesis, homocysteine + serine => cysteine (M00338)
- Methionine biosynthesis, aspartate => homoserine => methionine (M00017)
